One subsystem of Komagataella_pastoris (Yeast-Species-GEMs, models), a genome-scale metabolic model of Komagataella pastoris: 49 reactions and 18 genes.

- (2S)-2-isopropyl-3-oxosuccinate + H+ => 4-methyl-2-oxopentanoate + carbon dioxide in the cytoplasm. 2-oxo-4-methyl-3-carboxypentanoate decarboxylation (EC 2.6.1.42), encoded by PAS_chr4_0249.
- 2-oxoglutarate + L-leucine <=> 4-methyl-2-oxopentanoate + L-glutamate in the cytoplasm. leucine transaminase (EC 2.6.1.42), encoded by PAS_chr4_0249.
- 2-oxoglutarate + L-isoleucine <=> (S)-3-methyl-2-oxopentanoate + L-glutamate in the cytoplasm. isoleucine transaminase (EC 2.6.1.42), encoded by PAS_chr4_0249.
- 2-oxoglutarate + L-valine <=> 3-methyl-2-oxobutanoate + L-glutamate in the cytoplasm. valine transaminase (EC 2.6.1.42), encoded by PAS_chr4_0249.
- (2S)-2-isopropyl-3-oxosuccinate + H+ => 4-methyl-2-oxopentanoate + carbon dioxide in the mitochondrion. 2-oxo-4-methyl-3-carboxypentanoate decarboxylation (EC 2.6.1.42), encoded by PAS_chr4_0249.
- 2-oxoglutarate + L-leucine <=> 4-methyl-2-oxopentanoate + L-glutamate in the mitochondrion. leucine transaminase (EC 2.6.1.42), encoded by PAS_chr4_0249.
- 2-oxoglutarate + L-isoleucine <=> (S)-3-methyl-2-oxopentanoate + L-glutamate in the mitochondrion. isoleucine transaminase (EC 2.6.1.42), encoded by PAS_chr4_0249.
- 2-oxoglutarate + L-valine <=> 3-methyl-2-oxobutanoate + L-glutamate in the mitochondrion. valine transaminase, mitochondiral (EC 2.6.1.42), encoded by PAS_chr4_0249.
- 2-oxoglutarate + gamma-aminobutyrate => L-glutamate + succinic semialdehyde in the cytoplasm. 4-aminobutyrate transaminase (EC 2.6.1.19), encoded by PAS_chr4_0677 or PAS_chr2-1_0107.
- 3-oxooctadecanoyl-CoA + coenzyme A => acetyl-CoA + palmitoyl-CoA in the peroxisome. acetyl-CoA C-acyltransferase (palmitoyl-CoA) (EC 2.3.1.16), encoded by PAS_chr2-2_0267.
- 3-oxohexacosanoyl-CoA + coenzyme A => acetyl-CoA + tetracosanoyl-CoA in the peroxisome. acetyl-CoA C-acyltransferase (tetracosanoyl-CoA) (EC 2.3.1.16), encoded by PAS_chr2-2_0267.
- 3-oxopalmitoyl-CoA + coenzyme A => acetyl-CoA + myristoyl-CoA in the peroxisome. acetyl-CoA C-acyltransferase (myristoyl-CoA) (EC 2.3.1.16), encoded by PAS_chr2-2_0267.
- 2 acetyl-CoA <=> acetoacetyl-CoA + coenzyme A in the cytoplasm. acetyl-CoA C-acetyltransferase (EC 2.3.1.9), encoded by PAS_chr1-4_0304.
- acetoacetyl-CoA + acetyl-CoA + H2O => 3-hydroxy-3-methylglutaryl-CoA + coenzyme A + H+ in the cytoplasm. hydroxymethylglutaryl CoA synthase (EC 2.3.3.10), encoded by PAS_chr2-1_0191.
- 3-oxotetradecanoyl-CoA + coenzyme A => acetyl-CoA + lauroyl-CoA in the peroxisome. acetyl-CoA C-acyltransferase (lauroyl-CoA) (EC 2.3.1.16), encoded by PAS_chr2-2_0267.
- 3-oxodecanoyl-CoA + coenzyme A => acetyl-CoA + octanoyl-CoA in the peroxisome. acetyl-CoA C-acyltransferase (octanoyl-CoA) (EC 2.3.1.16), encoded by PAS_chr2-2_0267.
- 3-oxolauroyl-CoA + coenzyme A => acetyl-CoA + decanoyl-CoA in the peroxisome. acetyl-CoA C-acyltransferase (decanoyl-CoA) (EC 2.3.1.16), encoded by PAS_chr2-2_0267.
- acetaldehyde + H2O + NADP(+) => acetate + 2 H+ + NADPH in the cytoplasm. aldehyde dehydrogenase (acetaldehyde, NADP) (EC 1.2.1.4), encoded by PAS_chr3_0987 or PAS_chr4_0043 or PAS_chr2-1_0853.
- acetaldehyde + H2O + NAD => acetate + 2 H+ + NADH in the mitochondrion. aldehyde dehydrogenase (acetylaldehyde, NAD) (EC 1.2.1.5), encoded by PAS_chr3_0987 or PAS_chr4_0043 or PAS_chr2-1_0853.
- acetaldehyde + H2O + NADP(+) => acetate + 2 H+ + NADPH in the mitochondrion. aldehyde dehydrogenase (acetylaldehyde, NADP) (EC 1.2.1.5), encoded by PAS_chr3_0987 or PAS_chr4_0043 or PAS_chr2-1_0853.
- H2O + indol-3-ylacetaldehyde + NAD => 2 H+ + indole-3-acetate + NADH in the mitochondrion. aldehyde dehydrogenase (indole-3-acetaldehyde, NAD) (EC 1.2.1.5), encoded by PAS_chr3_0987 or PAS_chr4_0043 or PAS_chr2-1_0853.
- H2O + indol-3-ylacetaldehyde + NADP(+) => 2 H+ + indole-3-acetate + NADPH in the cytoplasm. aldehyde dehydrogenase (indole-3-acetaldehyde, NADP) (EC 1.2.1.4), encoded by PAS_chr3_0987 or PAS_chr4_0043 or PAS_chr2-1_0853.
- H2O + indol-3-ylacetaldehyde + NADP(+) => 2 H+ + indole-3-acetate + NADPH in the mitochondrion. aldehyde dehydrogenase (indole-3-acetaldehyde, NADP) (EC 1.2.1.5), encoded by PAS_chr3_0987 or PAS_chr4_0043 or PAS_chr2-1_0853.
- 4-aminobutanal + H2O + NAD => gamma-aminobutyrate + 2 H+ + NADH in the mitochondrion. Aminobutyraldehyde dehydrogenase (EC 1.2.1.5), encoded by PAS_chr3_0987 or PAS_chr4_0043 or PAS_chr2-1_0853.
- L-glycine + NAD + THF => 5,10-methylenetetrahydrofolate + ammonium + carbon dioxide + NADH in the mitochondrion. glycine cleavage system (EC 1.4.4.2, 1.8.1.4, 2.1.2.10), encoded by PAS_FragB_0009 and PAS_chr2-2_0048 and PAS_FragB_0053.
- coenzyme A + NAD + pyruvate => acetyl-CoA + carbon dioxide + NADH in the mitochondrion. pyruvate dehydrogenase (EC 1.2.4.1, 1.8.1.4, 2.3.1.12), encoded by PAS_chr1-4_0593 and PAS_chr2-2_0294 and PAS_chr2-2_0048 and PAS_chr1-4_0254 and PAS_chr1-1_0050.
- 2 acetyl-CoA <=> acetoacetyl-CoA + coenzyme A in the mitochondrion. acetyl-CoA C-acetyltransferase (EC 2.3.1.9), encoded by PAS_chr1-4_0304.
- acetoacetyl-CoA + acetyl-CoA + H2O => 3-hydroxy-3-methylglutaryl-CoA + coenzyme A + H+ in the mitochondrion. hydroxymethylglutaryl CoA synthase (EC 2.3.3.10), encoded by PAS_chr2-1_0191.
- 5,10-methenyl-THF + H2O => 5-formyltetrahydrofolic acid + H+ in the mitochondrion. tetrahydrofolate aminomethyltransferase (EC 1.4.4.2, 1.8.1.4, 2.1.2.10), encoded by PAS_FragB_0009 and PAS_chr2-2_0048 and PAS_FragB_0053.
- coenzyme A + acetoacetyl-CoA => 2 acetyl-CoA in the peroxisome. acetyl-CoA C-acyltransferase (acetyl-CoA) (EC 2.3.1.16), encoded by PAS_chr2-2_0267.
- coenzyme A + 3-oxohexanoyl-CoA => acetyl-CoA + butanoyl-CoA in the peroxisome. acetyl-CoA C-acyltransferase (butanoyl-CoA) (EC 2.3.1.16), encoded by PAS_chr2-2_0267.
- coenzyme A + 3-oxooctanoyl-CoA => acetyl-CoA + hexanoyl-CoA in the peroxisome. acetyl-CoA C-acyltransferase (hexanoyl-CoA) (EC 2.3.1.16), encoded by PAS_chr2-2_0267.
- coenzyme A + 3-oxoicosanoyl-CoA => acetyl-CoA + stearoyl-CoA in the peroxisome. acetyl-CoA C-acyltransferase (stearoyl-CoA) (EC 2.3.1.16), encoded by PAS_chr2-2_0267.
- coenzyme A + 3-oxodocosanoyl-CoA => acetyl-CoA + icosanoyl-CoA in the peroxisome. acetyl-CoA C-acyltransferase (icosanoyl-CoA) (EC 2.3.1.16), encoded by PAS_chr2-2_0267.
- coenzyme A + 3-oxotetracosanoyl-CoA => acetyl-CoA + docosanoyl-CoA in the peroxisome. acetyl-CoA C-acyltransferase (docosanoyl-CoA) (EC 2.3.1.16), encoded by PAS_chr2-2_0267.
- coenzyme A + 3-oxo-cis-hexadec-9-enoyl-CoA => acetyl-CoA + cis-tetradec-7-enoyl-CoA in the peroxisome. acetyl-CoA C-acyltransferase (cis-tetradec-7-enoyl-CoA) (EC 2.3.1.16), encoded by PAS_chr2-2_0267.
- coenzyme A + 3-oxo-cis-tetradec-7-enoyl-CoA => acetyl-CoA + cis-dodec-5-enoyl-CoA in the peroxisome. acetyl-CoA C-acyltransferase (cis-dodec-5-enoyl-CoA) (EC 2.3.1.16), encoded by PAS_chr2-2_0267.
- coenzyme A + 3-oxo-cis-dodec-5-enoyl-CoA => acetyl-CoA + cis-dec-3-enoyl-CoA in the peroxisome. acetyl-CoA C-acyltransferase (cis-dec-3-enoyl-CoA) (EC 2.3.1.16), encoded by PAS_chr2-2_0267.
- coenzyme A + 3-oxo-cis-octadec-9-enoyl-CoA => acetyl-CoA + cis-hexadec-7-enoyl-CoA in the peroxisome. acetyl-CoA C-acyltransferase (cis-hexadec-7-enoyl-CoA) (EC 2.3.1.16), encoded by PAS_chr2-2_0267.
- coenzyme A + 3-oxo-cis-hexadec-7-enoyl-CoA => acetyl-CoA + cis-tetradec-5-enoyl-CoA in the peroxisome. acetyl-CoA C-acyltransferase (cis-tetradec-5-enoyl-CoA) (EC 2.3.1.16), encoded by PAS_chr2-2_0267.
- coenzyme A + 3-oxo-cis-tetradec-5-enoyl-CoA => acetyl-CoA + cis-dodec-3-enoyl-CoA in the peroxisome. acetyl-CoA C-acyltransferase (cis-dodec-3-enoyl-CoA) (EC 2.3.1.16), encoded by PAS_chr2-2_0267.
- H+ + L-glycine + lipoamide => carbon dioxide + S(8)-aminomethyldihydrolipoamide in the mitochondrion. glycine-cleavage complex (lipoamide) (EC 1.4.4.2, 1.8.1.4, 2.1.2.10), encoded by PAS_FragB_0009 and PAS_chr2-2_0048 and PAS_FragB_0053.
- S(8)-aminomethyldihydrolipoamide + THF => 5,10-methylenetetrahydrofolate + ammonium + dihydrolipoamide in the mitochondrion. glycine-cleavage system (lipoamide) (EC 1.4.4.2, 1.8.1.4, 2.1.2.10), encoded by PAS_FragB_0009 and PAS_chr2-2_0048 and PAS_FragB_0053.
- dihydrolipoamide + NAD => H+ + lipoamide + NADH in the mitochondrion. glycine-cleavage complex (lipoamide) (EC 1.2.4.2, 1.4.4.2, 1.8.1.4, 2.1.2.10, 2.3.1.61), encoded by PAS_chr1-3_0094 and PAS_chr2-2_0048 and PAS_chr2-1_0089.
- 2-oxoglutarate + H+ + lipoamide => carbon dioxide + S(8)-succinyldihydrolipoamide in the mitochondrion. oxoglutarate dehydrogenase (lipoamide) (EC 1.2.4.2, 1.8.1.4, 2.3.1.61), encoded by PAS_chr1-3_0094 and PAS_chr2-2_0048 and PAS_chr2-1_0089.
- coenzyme A + S(8)-succinyldihydrolipoamide => dihydrolipoamide + succinyl-CoA in the mitochondrion. oxoglutarate dehydrogenase (dihydrolipoamide S-succinyltransferase) (EC 1.2.4.2, 1.8.1.4, 2.3.1.61), encoded by PAS_chr1-3_0094 and PAS_chr2-2_0048 and PAS_chr2-1_0089.
- H+ + L-glycine + lipoylprotein => carbon dioxide + S(8)-aminomethyldihydrolipoylprotein in the mitochondrion. glycine-cleavage complex (lipoylprotein) (EC 1.4.4.2, 1.8.1.4, 2.1.2.10), encoded by PAS_FragB_0009 and PAS_chr2-2_0048 and PAS_FragB_0053.
- S(8)-aminomethyldihydrolipoylprotein + THF => 5,10-methylenetetrahydrofolate + ammonium + dihydrolipoylprotein in the mitochondrion. glycine-cleavage complex (lipoylprotein) (EC 1.4.4.2, 1.8.1.4, 2.1.2.10), encoded by PAS_FragB_0009 and PAS_chr2-2_0048 and PAS_FragB_0053.
- dihydrolipoylprotein + NAD => H+ + lipoylprotein + NADH in the mitochondrion. glycine-cleavage complex (lipoylprotein) (EC 1.4.4.2, 1.8.1.4, 2.1.2.10), encoded by PAS_FragB_0009 and PAS_chr2-2_0048 and PAS_FragB_0053.

Subsystem: Valine, leucine and isoleucine degradation